L-threonine biosynthesis in Sphingomonas gellani

Class: Amino-acid biosynthesis. Proteins placed by automatic annotation (unreviewed entries).

Sub-pathway: L-threonine from L-aspartate
Step 1 of 5: aspartate kinase (EC 2.7.2.4). Genes: SAMN05192583_3388 (A0A1H8IVW5)
  L-aspartate + ATP = 4-phospho-L-aspartate + ADP [RHEA:23776]
Step 2 of 5: aspartate-semialdehyde dehydrogenase (EC 1.2.1.11). Genes: asd (SAMN05192583_0251, A0A1H7YFD1)
  L-aspartate 4-semialdehyde + phosphate + NADP(+) = 4-phospho-L-aspartate + NADPH + H(+) [RHEA:24284]
Step 4 of 5: homoserine kinase (EC 2.7.1.39). Genes: thrB (SAMN05192583_0417, A0A1H7YX93)
  L-homoserine + ATP = O-phospho-L-homoserine + ADP + H(+) [RHEA:13985]

Not placed at a step:
Other members. Genes: SAMN05192583_0960 (A0A1H8AKW1)
